A KEGG organism pathway
Organism: Methanococcus aeolicus (Prokaryotes > Archaea > Methanobacteriota > Methanococcus)
Genes are placed on KEGG's reference pathway by orthology. The organism may not use every step.
Only part of this genome's gene assignments is listed here.

[Reactions]
Tetrahydrofolate <=> 5,10-Methylenetetrahydrofolate. 5,10-Methylenetetrahydrofolate + Glycine + H2O <=> Tetrahydrofolate + L-Serine (R00945, EC 2.1.2.1). Catalysed by glycine hydroxymethyltransferase: Maeo_1046.
L-Methionine => S-Adenosyl-L-methionine. Orthophosphate + Diphosphate + S-Adenosyl-L-methionine <=> ATP + L-Methionine + H2O (R00177, EC 2.5.1.6). Catalysed by S-adenosylmethionine synthetase: Maeo_0461.
5,10-Methylenetetrahydrofolate <=> Dihydrofolate. dUMP + 5,10-Methylenetetrahydrofolate <=> Dihydrofolate + dTMP (R02101, EC 2.1.1.45). Catalysed by thymidylate synthase: Maeo_1049.

[Other genes on the map]
Maeo_1088: FAD-dependent pyridine nucleotide-disulphide oxidoreductase [K00382; EC 1.8.1.4]

The pathway described above: One carbon pool by folate - Methanococcus aeolicus
KEGG pathway mae00670
Class: Metabolism > Metabolism of cofactors and vitamins
